One subsystem of EMBL GEMs Pseudonocardia asaccharolytica DSM 44247 NBRC 16224, a genome-scale metabolic model of Pseudonocardia asaccharolytica DSM 44247 NBRC 16224: 4 reactions and 8 genes.
The model file names no subsystems; reactions are grouped by the subsystem or pathway that their identifiers have in BiGG, VMH, KEGG or MetaCyc, so a group may be only a fragment of its pathway.

reaction | equation | compartment | EC | gene rule | PMID
Methylglyoxal synthase | Dihydroxyacetone phosphate -> Methylglyoxal + Phosphate | cytosol | 4.2.3.3 | none (spontaneous) | -
Aldose reductase (methylglyoxal) | H+ + Methylglyoxal + NADPH -> Acetol + NADP+ | cytosol | 1.1.1.- | WP_028929361.1 or WP_028929811.1 | -
Lactoylglutathione lyase | Reduced glutathione + Methylglyoxal -> (R)-S-Lactoylglutathione | cytosol | 4.4.1.5 | WP_028931378.1 or WP_028931970.1 | -
Hydroxyacylglutathione hydrolase | H2O + (R)-S-Lactoylglutathione -> Reduced glutathione + H+ + D-Lactate | cytosol | 3.1.2.6 | WP_028930788.1 or WP_028931501.1 or WP_028931597.1 or WP_037057185.1 | -

Subsystem: Methylglyoxal Metabolism